Adenosylcobalamin biosynthesis in Novosphingobium lindaniclasticum LE124

Class: Cofactor biosynthesis. Proteins placed by automatic annotation (unreviewed entries).

Sub-pathway: cob(II)yrinate a,c-diamide from sirohydrochlorin (anaerobic route)
Step 10 of 10: cobyrinate a,c-diamide synthase (glutamine-hydrolyzing) (EC 6.3.5.11). Genes: cbiA (L284_06005, T0J1S3)
  cob(II)yrinate + 2 L-glutamine + 2 ATP + 2 H2O = cob(II)yrinate a,c diamide + 2 L-glutamate + 2 ADP + 2 phosphate + 2 H(+) [RHEA:26289]

Sub-pathway: adenosylcobalamin from cob(II)yrinate a,c-diamide
Step 2 of 7: corrinoid adenosyltransferase (EC 2.5.1.17). Genes: L284_11665 (T0HG07)
  2 cob(II)yrinate a,c diamide + reduced [electron-transfer flavoprotein] + 2 ATP = 2 adenosylcob(III)yrinate a,c-diamide + 2 triphosphate + oxidized [electron-transfer flavoprotein] + 3 H(+) [RHEA:11528]
  2 cob(II)alamin + reduced [electron-transfer flavoprotein] + 2 ATP = 2 adenosylcob(III)alamin + 2 triphosphate + oxidized [electron-transfer flavoprotein] + 3 H(+) [RHEA:28671]
Step 2 of 7: corrinoid adenosyltransferase (EC 2.5.1.17). Genes: L284_05185 (T0I1T5)
  2 cob(II)alamin + reduced [electron-transfer flavoprotein] + 2 ATP = 2 adenosylcob(III)alamin + 2 triphosphate + oxidized [electron-transfer flavoprotein] + 3 H(+) [RHEA:28671]
  2 cob(II)yrinate a,c diamide + reduced [electron-transfer flavoprotein] + 2 ATP = 2 adenosylcob(III)yrinate a,c-diamide + 2 triphosphate + oxidized [electron-transfer flavoprotein] + 3 H(+) [RHEA:11528]
Step 5 of 7: adenosylcobinamide-phosphate guanylyltransferase (EC 2.7.7.62); adenosylcobinamide kinase (EC 2.7.1.156). Genes: L284_06050 (T0J7Z9)
  adenosylcob(III)inamide phosphate + GTP + H(+) = adenosylcob(III)inamide-GDP + diphosphate [RHEA:22712]
  adenosylcob(III)inamide + GTP = adenosylcob(III)inamide phosphate + GDP + H(+) [RHEA:15765]
  adenosylcob(III)inamide + ATP = adenosylcob(III)inamide phosphate + ADP + H(+) [RHEA:15769]
Step 7 of 7: adenosylcobinamide-GDP ribazoletransferase (EC 2.7.8.26). Genes: cobS (L284_06030, T0J1T0)
  alpha-ribazole + adenosylcob(III)inamide-GDP = adenosylcob(III)alamin + GMP + H(+) [RHEA:16049]
  alpha-ribazole 5'-phosphate + adenosylcob(III)inamide-GDP = adenosylcob(III)alamin 5'-phosphate + GMP + H(+) [RHEA:23560]

Not placed at a step:
Other members. Genes: L284_00175 (T0HTP8), L284_00200 (T0HTQ7), cobD (L284_06040, T0HYC6), cobQ (L284_06045, T0I1A2), L284_00180 (T0I342), L284_00185 (T0I5W8), cobH (L284_00170, T0J6H8), L284_00190 (T0JD10)
